Clusters of the STRING functional association network
Organism: Pseudomonas putida KT2440
Each line gives the genes, then the name.

mgtA, PP_2646, mgtC, cadA-III, PP_5140 -> E1-E2 ATPase, and MgtC family
PP_0585, cadA-II, PP_0587, PP_0588, ydgK, PP_5446 -> Mixed, incl. Heavy-metal-associated, conserved site, and Transcription regulator MerR, DNA binding
PP_0685, PP_0943, PP_0945, sodA, PP_0947 -> Mixed, incl. Zinc/iron permease, and Superoxide dismutase activity
PP_2201, PP_2202, PP_2203, copB-I, copA-I, PP_2207, PP_5377, PP_5378, copB-II, copA-II, PP_5381, PP_5389, PP_5390, PP_5391, PP_5392, PP_5393, PP_5732 -> Mixed, incl. Copper ion homeostasis, and Multicopper oxidase
PP_2201, PP_2202, PP_2203, copB-I, copA-I, PP_2207, PP_5377, PP_5378, copB-II, copA-II, PP_5381, PP_5732 -> Mixed, incl. Cellular copper ion homeostasis, and Multicopper oxidase
PP_2201, PP_2202, PP_2203, copB-I, copA-I -> Mixed, incl. Multicopper oxidase, and Copper resistance B precursor
PP_5377, PP_5378, copB-II, copA-II, PP_5732 -> Cellular copper ion homeostasis, and Multicopper oxidase
PP_5389, PP_5390, PP_5391, PP_5392, PP_5393 -> Mixed, incl. YVTN beta-propeller repeat, and Copper ion transmembrane transport
czcR-II, PP_2472, PP_2788, PP_2990, PP_4272, PP_4273 -> MerR-type HTH domain, and Transcriptional regulatory protein PcoR, heavy metal response
PP_0242, PP_0314, PP_0573, PP_0693, PP_0694, PP_0695, PP_0696, rimI, PP_1230, PP_1245, PP_1246, PP_1449, PP_1450, PP_1474, PP_1475, PP_1476, recJ, PP_1514, PP_1880, PP_1887, PP_1888, fimD, PP_1890, fimI, PP_2075, PP_2076, PP_2099, PP_2212, PP_2394, PP_2395, PP_2565, PP_2566, PP_3069, ppiC-I, PP_3158, PP_3160, PP_3396, PP_3397, PP_3398, PP_3399, PP_3428, PP_4068, PP_4069, PP_4247, PP_4291, PP_4293, PP_4312, PP_4526, PP_4543, PP_4544, PP_4775, PP_5455, PP_5467, PP_5728 -> Mostly uncharacterized, incl. Leucine-rich repeat, and Rhs repeat-associated core
PP_0242, PP_0314, PP_0573, PP_1230, PP_1245, PP_1246, PP_1449, PP_1450, PP_1474, PP_1475, PP_1476, recJ, PP_1514, PP_1880, PP_1887, PP_1888, fimD, PP_1890, fimI, PP_2075, PP_2076, PP_2099, PP_2212, PP_2394, PP_2395, PP_2565, PP_2566, PP_3069, ppiC-I, PP_3158, PP_3160, PP_3396, PP_3397, PP_3398, PP_3399, PP_3428, PP_4068, PP_4069, PP_4247, PP_4291, PP_4293, PP_4312, PP_4526, PP_4543, PP_4544, PP_4775, PP_5467, PP_5728 -> Mostly uncharacterized, incl. Leucine-rich repeat, and Rhs repeat-associated core
PP_0242, PP_0314, PP_0573, PP_1230, PP_1449, PP_1450, PP_1514, PP_1880, PP_1887, PP_1888, fimD, PP_1890, fimI, PP_2099, PP_2212, PP_2394, PP_2395, PP_2566, PP_3069, ppiC-I, PP_3158, PP_3160, PP_3396, PP_3397, PP_3398, PP_3399, PP_3428, PP_4068, PP_4069, PP_4247, PP_4291, PP_4293, PP_4312, PP_4526, PP_4543, PP_4544, PP_4775, PP_5728 -> Mostly uncharacterized, incl. Leucine-rich repeat, and Pectin lyase fold/virulence factor
PP_0242, PP_0314, PP_1514, PP_1887, PP_2212, PP_2394, PP_2395, PP_2566, PP_3160, PP_3396, PP_3397, PP_3398, PP_3399, PP_3428, PP_4247, PP_4291, PP_4293, PP_4312, PP_4543, PP_4544, PP_4775, PP_5728 -> Mixed, incl. Leucine-rich repeat, and Rhs repeat-associated core
PP_0242, PP_2212, PP_2394, PP_2395, PP_2566, PP_3396, PP_3397, PP_3398, PP_3399, PP_3428, PP_4247, PP_4775 -> Mixed, incl. Leucine-rich repeat, and Curlin associated
PP_0242, PP_2566, PP_3396, PP_3397, PP_3398, PP_3399, PP_4775 -> Mixed, incl. Curlin associated, and Cysteine-type peptidase activity
PP_1514, PP_1887, PP_3160, PP_4312, PP_5728 -> Mixed, incl. Protein histidine phosphatase activity, and YD repeat
PP_0573, PP_1230, PP_1449, PP_1450, PP_1880, PP_1888, fimD, PP_1890, fimI, PP_2099, PP_3069, ppiC-I, PP_3158, PP_4526 -> Mixed, incl. Pectin lyase fold/virulence factor, and POTRA domain, ShlB-type
PP_0573, PP_1449, PP_1450, PP_1888, fimD, PP_1890, fimI, PP_4526 -> Mixed, incl. POTRA domain, ShlB-type, and Adhesion domain superfamily
PP_1474, PP_1475, PP_1476, recJ, PP_2565 -> Mixed, incl. DHHA1 domain, and AAA domain
parB, parA, rsmG, trmF, trmE, yidD, rnpA, rpmH, dnaA, dnaN, recF, gyrB, tag, polA, PP_0353, uvrA, ssb, holC, dinG, dinB, PP_1552, rnhB, dnaEA, recA, recX, hda, gyrA, holB, uvrB, sbcC, sbcD, topA, sulA, lexA-I, polB, PP_3087, lexA-II, PP_3117, imuB, dnaEB, PP_3792, PP_3893, topB, uvrC, dnaQ, rnhA, PP_4143, dnaX, recQ, PP_4616, radA, recN, PP_4768, holA, dnaB, rep, recG, uvrD, PP_5679 -> DNA replication, and SOS response
PP_0693, PP_0694, PP_0695, PP_0696, rimI, PP_5455 -> Mixed, incl. Peptidase M15A, C-terminal, and Peptidyl-alanine modification
tag, polA, uvrA, dinG, dinB, rnhB, recA, recX, uvrB, sbcC, sbcD, sulA, lexA-I, polB, PP_3087, lexA-II, PP_3117, imuB, dnaEB, PP_3792, topB, uvrC, recQ, PP_4616, radA, recN, rep, recG, uvrD, PP_5679 -> SOS response, and Recombinational repair
PP_0024, PP_0251, PP_1956, PP_2357, PP_2358, PP_2359, PP_2360, PP_2361, PP_2362, PP_2363, lpxOA, PP_4570, PP_4592, PP_4703, PP_4850, PP_4851, PP_4852, PP_4853 -> Mixed, incl. Spore coat protein U, and Aspartyl/Asparaginyl beta-hydroxylase
PP_0024, PP_0251, PP_2357, PP_2358, PP_2359, PP_2360, PP_2361, PP_2362, PP_2363, lpxOA, PP_4570, PP_4592 -> Mixed, incl. Spore coat protein U, and Aspartyl/Asparaginyl beta-hydroxylase
PP_2359, PP_2360, PP_2361, PP_2362, PP_2363 -> Spore coat protein U, and PapD-like superfamily
polA, uvrA, dinG, rnhB, recA, recX, uvrB, sbcC, sbcD, polB, PP_3087, topB, uvrC, recQ, radA, rep, recG, uvrD -> DNA repair complex, and DNA helicase activity
PP_0024, PP_0251, lpxOA, PP_4570, PP_4592 -> Aspartyl/Asparaginyl beta-hydroxylase, and Phosphoethanolamine transferase, N-terminal
polA, dinG, rnhB, sbcC, sbcD, polB, topB, recQ -> Mixed, incl. DNA repair complex, and DNA-directed DNA polymerase
PP_1883, PP_1884, PP_1885, PP_1886, PP_5480 -> Pectate lyase activity
PP_2883, PP_2884, PP_2885, PP_2886, PP_2888, PP_2889, PP_3005, PP_3006, PP_3007, PP_3008, PP_3010, PP_3011, PP_3012, PP_3679, PP_3680, PP_3681, PP_3682 -> Mostly uncharacterized, incl. RNA polymerase sigma-70 like, and UvrD-like helicase C-terminal domain
PP_2883, PP_2884, PP_2885, PP_2886, PP_2888, PP_2889 -> Mixed, incl. Prokaryotic cytochrome b561, and Cupin domain
PP_3005, PP_3006, PP_3007, PP_3008, PP_3010, PP_3011, PP_3012 -> Mixed, incl. Sigma-70, region 4, and Sigma factor antagonist activity
PP_0908, PP_0909, PP_0910, PP_0911, PP_0912, PP_0913, PP_0916, iciA, PP_0918, PP_0919, PP_0990, PP_0991, PP_0992, PP_0993, PP_0994, PP_0995, PP_2396, PP_2397, PP_2398, PP_2399, PP_2400, PP_2401, PP_2402, PP_2403, PP_2404, PP_2405, PP_2541, PP_5536 -> Mostly uncharacterized, incl. Imelysin, and Putative DNA-binding domain
PP_0990, PP_0991, PP_0992, PP_0993, PP_0994, PP_0995, PP_2396, PP_2397, PP_2398, PP_2399, PP_2400, PP_2401, PP_2402, PP_2403, PP_2404, PP_2405 -> Mixed, incl. Putative DNA-binding domain, and Protein of unknown function (DUF692)
PP_2396, PP_2397, PP_2398, PP_2399, PP_2400, PP_2401, PP_2402, PP_2403 -> Mixed, incl. Putative DNA-binding domain, and EF-Hand 1, calcium-binding site
PP_0990, PP_0991, PP_0992, PP_0993, PP_0994, PP_0995 -> Mixed, incl. Putative DNA-binding domain, and Protein of unknown function (DUF692)
PP_0908, PP_0909, PP_0910, PP_0911, PP_0912, PP_0913 -> Mixed, incl. Imelysin, and Cytochrome-c peroxidase activity
PP_0526, PP_0568, PP_0754, PP_0755, PP_0756, PP_0757, PP_0758, PP_0759, PP_1260, PP_1512, rsmJ, PP_1653, PP_2133, PP_2134, PP_2570, metR-II, PP_2697, PP_2699, PP_3586, PP_3643, PP_3644, PP_3645, PP_3646, PP_3647, atnUDX, PP_4599, PP_5050, PP_5176, PP_5290, PP_5350, PP_5457, PP_5609, PP_5632 -> Mixed, incl. Transposase activity, and Flavin reductase like domain
PP_0526, PP_0568, PP_1260, PP_1512, rsmJ, PP_1653, PP_2133, PP_2134, PP_2570, metR-II, PP_2697, PP_2699, PP_3586, PP_3643, PP_3644, PP_3645, PP_3646, PP_3647, atnUDX, PP_4599, PP_5050, PP_5176, PP_5290, PP_5350, PP_5609, PP_5632 -> Mixed, incl. Transposase activity, and Flavin reductase like domain
PP_0526, PP_0568, PP_1260, PP_1653, PP_2133, PP_2134, PP_2570, PP_3586, PP_4599, PP_5050, PP_5176, PP_5290, PP_5350 -> DNA strand exchange activity, and Transposase IS200-like
